Carbohydrate-active enzymes of one genome, by CAZy family (locus or protein name [GenBank protein]).
Glycoside Hydrolases (GH) in 18 proteins; GlycosylTransferases (GT) in 19 proteins; Polysaccharide Lyases (PL) in 1 proteins; Carbohydrate Esterases (CE) in 2 proteins; Carbohydrate-Binding Modules (CBM) in 6 proteins

GH1 (2): KI229_10900 (LacG) [QWC04088.1]; KI229_01175 [QWC04864.1]
GH13 (2): KI229_07500 [QWC03492.1]; KI229_02165 (TreC) [QWC05047.1]
GH32 (1): KI229_10080 [QWC03942.1]
GH73 (9): KI229_11550 [QWC04209.1]; KI229_08910 [QWC03761.1]; KI229_11070 [QWC04115.1]; KI229_00575 [QWC04754.1]; KI229_13700 [QWC04619.1]; KI229_05095 [QWC05594.1]; KI229_04375 [QWC05455.1]; KI229_13440 [QWC04569.1]; KI229_12720 [QWC04432.1]
GH170 (1): KI229_00815 [QWC04794.1]
GHnc (3): KI229_10390 (SceD) [QWC03999.1]; KI229_00275 [QWC04698.1]; KI229_13025 (IsaA) [QWC04489.1]
GT2 (4): KI229_03445 (CsbB) [QWC05275.1]; KI229_13550 (PgaC) [QWC04590.1]; KI229_01135 (TarS) [QWC04856.1]; KI229_03120 [QWC05212.1]
GT4 (6): KI229_07240 (BshA) [QWC03443.1]; KI229_05005 (fragment) [QWC05576.1]; KI229_02740 [QWC05139.1]; KI229_00420 [QWC04725.1]; KI229_13460 (GtfA) [QWC04573.1]; KI229_02735 [QWC05138.1]
GT8 (1): KI229_13455 (GtfB) [QWC04572.1]
GT26 (1): KI229_03100 [QWC05208.1]
GT28 (2): KI229_07035 [QWC03406.1]; KI229_04895 [QWC05558.1]
GT51 (3): KI229_09620 (SgtB) [QWC03856.1]; KI229_07200 [QWC03435.1]; KI229_08670 [QWC03714.1]
GT119 (2): KI229_05405 (FtsW) [QWC05656.1]; KI229_10335 [QWC03988.1]
PL8 (1): KI229_10980 [QWC04102.1]
CE4 (1): KI229_13560 (IcaB) [QWC04592.1]
CE9 (1): KI229_03430 (NagA) [QWC05272.1]
CBM50 (4): KI229_07360 (EbpS) [QWC03466.1]; KI229_00325 (SpA) [QWC04706.1]; KI229_03720 [QWC05329.1]; KI229_06100 [QWC05790.1]
CBM50+CBM50 (1): KI229_03245 [QWC05237.1]
CBM50+CBM50+CBM50 (1): KI229_02110 (AaA) [QWC05037.1]

This is Staphylococcus sp. MZ1.